Ubiquinone and other terpenoid-quinone biosynthesis in Chlamydomonas reinhardtii
Subsystem of Path2Models BMID000000140487, a genome-scale metabolic model of Chlamydomonas reinhardtii. It holds 23 reactions and 19 genes.
The model assigns no subsystems; reactions are grouped by the KEGG pathway of their KEGG reaction, so a group may be only a fragment of its pathway. Arrows are two-way because the pipeline did not curate directions.

1. 4-(2-carboxyphenyl)-4-oxobutanoyl-CoA dehydratase (cyclizing), EC 4.1.3.36
   H2O + 1,4-dihydroxy-2-naphthoyl-CoA(4-) <-> H(+) + 4-(2'-carboxyphenyl)-4-oxobutyryl-CoA  (intracellular)
   Genes: CHLRE_02g114250v5 [CHLREDRAFT_112040]
   KEGG R07263

2. O-Succinylbenzoate:CoA ligase (AMP-forming), EC 6.2.1.26
   diphosphate(3-) + AMP + 4-(2'-carboxyphenyl)-4-oxobutyryl-CoA <-> CoA + 2-succinatobenzoate + ATP  (intracellular)
   Genes: CHLRE_01g030900v5 [CHLREDRAFT_146546]
   KEGG R04030

3. chorismate hydroxymutase, EC 5.4.4.2, 5.4.99.6
   chorismate(2-) <-> isochorismate(2-)  (intracellular)
   Genes: CHLREDRAFT_120595
   KEGG R01717

4. R08783, EC 2.1.1.-
   plastoquinone-9 + S-adenosyl-L-homocysteine <-> S-adenosyl-L-methionine + 2-methyl-6-solanyl-1,4-benzoquinol  (intracellular)
   Genes: CHLRE_14g625450v5 [CHLREDRAFT_129760]
   KEGG R08783

5. all-trans-nonaprenyl-diphosphate:homogentisate nonaprenyltransferase (decarboxylating), EC 2.5.1.-
   H(+) + homogentisate + Solanesyl diphosphate <-> H(+) + diphosphate(3-) + CO(2) + 2-methyl-6-solanyl-1,4-benzoquinol  (intracellular)
   Genes: CHLRE_06g283750v5 [CHLREDRAFT_118917]
   KEGG R08782

6. 4-Hydroxyphenylpyruvate:oxygen oxidoreductase (hydroxylating,decarboxylating), EC 1.13.11.27
   CO(2) + homogentisate <-> 3-(4-hydroxyphenyl)pyruvate + dioxygen  (intracellular)
   Genes: CHLRE_09g399030v5 [CHLREDRAFT_137761] or CHLRE_09g398993v5 [CHLREDRAFT_149028]
   KEGG R02521

7. L-tyrosine:2-oxoglutarate aminotransferase, EC 2.6.1.1, 2.6.1.5, 2.6.1.57, 2.6.1.9
   2-oxoglutarate + L-tyrosine zwitterion <-> 3-(4-hydroxyphenyl)pyruvate + L-glutamate  (intracellular)
   Genes: CHLRE_02g147302v5 [CHLREDRAFT_118364] or CHLRE_06g257950v5 [CHLREDRAFT_126943] or CHLRE_09g387726v5 [CHLREDRAFT_174097] or CHLRE_02g097900v5 [CHLREDRAFT_186959] or CHLRE_16g672385v5 [CHLREDRAFT_103841]
   KEGG R00734

8. R08773, EC 1.14.13.-
   H2O + 2-Polyprenyl-6-methoxy-1,4-benzoquinone <-> dioxygen + 2-Polyprenyl-6-methoxyphenol  (intracellular)
   Genes: CHLRE_02g112850v5 [CHLREDRAFT_141676]
   KEGG R08773

9. R04982, EC 1.14.13.-
   H2O + 2-hexaprenyl-6-methoxy-1,4-benzoquinone <-> dioxygen + 2-hexaprenyl-6-methoxyphenol  (intracellular)
   Genes: CHLRE_02g112850v5 [CHLREDRAFT_141676]
   KEGG R04982

10. phytyl-diphosphate:homogentisate phytyltransferase (decarboxylating), EC 2.5.1.-
   H(+) + homogentisate + Phytyl diphosphate <-> H(+) + diphosphate(3-) + CO(2) + 2-methyl-6-phytyl-1,4-benzoquinol  (intracellular)
   Genes: CHLRE_09g414000v5 [CHLREDRAFT_104647]
   KEGG R07500

11. R07501, EC 2.1.1.-
   H(+) + S-adenosyl-L-homocysteine + 2,3-dimethyl-6-phytyl-1,4-benzoquinol <-> S-adenosyl-L-methionine + 2-methyl-6-phytyl-1,4-benzoquinol  (intracellular)
   Genes: CHLRE_14g625450v5 [CHLREDRAFT_129760]
   KEGG R07501

12. R07503
   delta-tocopherol <-> 2-methyl-6-phytyl-1,4-benzoquinol  (intracellular)
   Genes: CHLRE_01g013801v5 [CHLREDRAFT_101649]
   KEGG R07503

13. R06859, EC 2.1.1.163
   H(+) + Phylloquinone + S-adenosyl-L-homocysteine <-> S-adenosyl-L-methionine + demethylphylloquinone  (intracellular)
   Genes: CHLRE_02g084300v5 [CHLREDRAFT_133829]
   KEGG R06859

14. S-adenosyl-L-methione:demethylmenaquinone methyltransferase, EC 2.1.1.163
   H(+) + S-adenosyl-L-homocysteine + Menaquinone <-> S-adenosyl-L-methionine + 2-Demethylmenaquinone  (intracellular)
   Genes: CHLRE_02g084300v5 [CHLREDRAFT_133829]
   KEGG R04993

15. S-adenosyl-L-methionine:delta-tocopherol 5-O-methyltransferase, EC 2.1.1.95
   H(+) + S-adenosyl-L-homocysteine + beta-tocopherol <-> S-adenosyl-L-methionine + delta-tocopherol  (intracellular)
   Genes: CHLRE_09g393400v5 [CHLREDRAFT_129990]
   KEGG R07504

16. S-adenosyl-L-methionine:gamma-tocopherol 5-O-methyltransferase, EC 2.1.1.95
   H(+) + S-adenosyl-L-homocysteine + (+)-alpha-tocopherol <-> S-adenosyl-L-methionine + gamma-tocopherol  (intracellular)
   Genes: CHLRE_09g393400v5 [CHLREDRAFT_129990]
   KEGG R07236

17. R08774, EC 2.1.1.201
   S-adenosyl-L-homocysteine + 2-Polyprenyl-3-methyl-6-methoxy-1,4-benzoquinone <-> S-adenosyl-L-methionine + 2-Polyprenyl-6-methoxy-1,4-benzoquinone  (intracellular)
   Genes: CHLRE_05g245450v5 [CHLREDRAFT_113023] or CHLRE_02g084300v5 [CHLREDRAFT_133829]
   KEGG R08774

18. R04983, EC 2.1.1.201
   H(+) + S-adenosyl-L-homocysteine + 2-Hexaprenyl-3-methyl-6-methoxy-1,4-benzoquinone <-> S-adenosyl-L-methionine + 2-hexaprenyl-6-methoxy-1,4-benzoquinone  (intracellular)
   Genes: CHLRE_05g245450v5 [CHLREDRAFT_113023]
   KEGG R04983

19. methyltransferase, EC 2.1.1.163, 2.1.1.201
   H(+) + S-adenosyl-L-homocysteine + 2-Octaprenyl-3-methyl-6-methoxy-1,4-benzoquinone <-> S-adenosyl-L-methionine + 6-methoxy-2-octaprenyl-1,4-benzoquinone  (intracellular)
   Genes: CHLRE_02g084300v5 [CHLREDRAFT_133829]
   KEGG R04990

20. R07502
   gamma-tocopherol <-> 2,3-dimethyl-6-phytyl-1,4-benzoquinol  (intracellular)
   Genes: CHLRE_01g013801v5 [CHLREDRAFT_101649]
   KEGG R07502

21. Polyisopentenylpyrolinate:4-hydroxybenzoate nonaprenyltransferase, EC 2.5.1.-, 2.5.1.39
   H(+) + diphosphate(3-) + 4-Hydroxy-3-polyprenylbenzoate <-> 4-hydroxybenzoate + all-trans-Polyprenyl diphosphate  (intracellular)
   Genes: CHLRE_06g291800v5 [CHLREDRAFT_104114]
   KEGG R05000

22. R05616, EC 2.5.1.-, 2.5.1.39
   all-trans-Hexaprenyl diphosphate + 4-hydroxybenzoate <-> diphosphate(3-) + 3-hexaprenyl-4-hydroxybenzoate  (intracellular)
   Genes: CHLRE_06g291800v5 [CHLREDRAFT_104114]
   KEGG R05616

23. solanesyl-diphosphate:4-hydroxybenzoate nonaprenyltransferase, EC 2.5.1.39
   H(+) + diphosphate(3-) + nonaprenyl-4-hydroxybenzoate <-> 4-hydroxybenzoate + Solanesyl diphosphate  (intracellular)
   Genes: CHLRE_06g291800v5 [CHLREDRAFT_104114]
   KEGG R07273

Genes: CHLRE_02g114250v5, CHLRE_01g030900v5, CHLRE_06g291800v5, CHLREDRAFT_120595, CHLRE_09g399030v5, CHLRE_09g398993v5, CHLRE_14g625450v5, CHLRE_02g084300v5, CHLRE_01g013801v5, CHLRE_09g393400v5, CHLRE_09g414000v5, CHLRE_02g112850v5, CHLRE_05g245450v5, CHLRE_06g283750v5, CHLRE_02g147302v5, CHLRE_06g257950v5, CHLRE_09g387726v5, CHLRE_02g097900v5, CHLRE_16g672385v5